3',5'-cyclic AMP degradation in Mionectes macconnelli

Class: Purine metabolism. Proteins placed by automatic annotation (unreviewed entries).

Sub-pathway: AMP from 3',5'-cyclic AMP
Step 1 of 1: 3',5'-cyclic-AMP phosphodiesterase (EC 3.1.4.53). Genes: Pde4b_1 (MIOMAC_R02108, A0A7K5JYP0), Pde4d_0 (MIOMAC_R13138, A0A7K5K8Q8)
  3',5'-cyclic AMP + H2O = AMP + H(+) [RHEA:25277]
